Organism: Chlamydomonas reinhardtii
Source: MapMan bin assignment (PLAZA 5.0)

Asparagine (5):
CHLRE_01g004300v5, CHLRE_01g005150v5, CHLRE_06g294650v5, CHLRE_11g467717v5, CHLRE_12g507558v5

Acids (30):
CHLRE_05g237400v5, CHLRE_10g451900v5, CHLRE_17g734200v5, CHLRE_10g458500v5, CHLRE_16g656300v5, CHLRE_09g389689v5, CHLRE_18g749447v5, CHLRE_02g082200v5, CHLRE_10g426152v5, CHLRE_02g109550v5, CHLRE_16g669550v5, CHLRE_02g107300v5, CHLRE_02g082250v5, CHLRE_10g455650v5, CHLRE_10g434750v5, CHLRE_03g206600v5, CHLRE_03g144627v5, CHLRE_12g542850v5, CHLRE_02g081400v5, CHLRE_01g055453v5, CHLRE_16g669650v5, CHLRE_01g050100v5, CHLRE_09g386758v5, CHLRE_01g016528v5, CHLRE_03g162550v5,
CHLRE_03g180750v5, CHLRE_06g250902v5, CHLRE_16g673550v5, CHLRE_14g627850v5, CHLRE_05g245900v5

MapMan bin: Amino acid metabolism > biosynthesis > aspartate family
Identifier: 4.1.2
Parent bin: Amino acid metabolism > biosynthesis
Child terms with annotated genes: Amino acid metabolism > biosynthesis > aspartate family > asparagine (5); Amino acid metabolism > biosynthesis > aspartate family > aspartate-derived amino acids (30)
